C21-steroid hormone metabolism in Tinamus guttatus

Class: Lipid metabolism. Proteins placed by automatic annotation (unreviewed entries).

Member: cholesterol monooxygenase (side-chain-cleaving) (EC 1.14.15.6). Genes: N309_05496 (A0A099ZQ11)
  6 reduced [adrenodoxin] + cholesterol + 3 O2 + 6 H(+) = 4-methylpentanal + pregnenolone + 6 oxidized [adrenodoxin] + 4 H2O [RHEA:35739]
